Multi-process regulation > TOR (Target Of Rapamycin) signalling > TOR kinase substrates > TOR-dependent kinase (S6K)
Lotus japonicus, MapMan bin assignment (MapMan store resource 543)

Identifier: 27.10.2.1
Parent bin: Multi-process regulation > TOR (Target Of Rapamycin) signalling > TOR kinase substrates

Genes assigned to this bin (2):
- lotjagi4g1v0242500_lc
- lotjagi1g1v0458000
